Organism: Maylandia zebra. Proteins placed by automatic annotation (unreviewed entries).

Other members. Genes: ENSMZEG00005011343.1 (A0A3P9BZR7)

Pathway: 5-phospho-alpha-D-ribose 1-diphosphate biosynthesis (metabolic intermediate biosynthesis) in Maylandia zebra.
